Thiamine metabolism in Archaeoglobus sulfaticallidus PM70-1
Subsystem of KBase model GCF_000385565.1, a genome-scale metabolic model of Archaeoglobus sulfaticallidus PM70-1. It holds 5 reactions and 3 genes.
The model file names no subsystems; reactions are grouped by the subsystem or pathway that their identifiers have in BiGG, VMH, KEGG or MetaCyc, so a group may be only a fragment of its pathway.

- ATP + Toxopyrimidine <-> ADP + H+ + 4-Amino-5-phosphomethyl-2-methylpyrimidine in the cytosol. ATP:4-amino-5-hydroxymethyl-2-methylpyrimidine 5-phosphotransferase (EC 2.7.1.49), encoded by thiD.
- ATP + H+ + 4-Amino-5-phosphomethyl-2-methylpyrimidine <-> ADP + 4-Amino-2-methyl-5-diphosphomethylpyrimidine in the cytosol. ATP:4-amino-2-methyl-5-phosphomethylpyrimidine phosphotransferase (EC 2.7.4.7), encoded by thiD.
- 4-Methyl-5--2-phosphoethyl-thiazole + 4-Amino-2-methyl-5-diphosphomethylpyrimidine <-> PPi + Thiamine phosphate in the cytosol. 2-methyl-4-amino-5-hydroxymethylpyrimidine-diphosphate:4-methyl-5-(2-phosphoethyl)-thiazole 2-methyl-4-aminopyridine-5-methenyltransferase (EC 2.5.1.3), encoded by thiE.
- ATP + H+ + Thiamine phosphate <-> ADP + TPP in the cytosol. ATP:thiamin-phosphate phosphotransferase (EC 2.7.4.16), encoded by thiL.
- Pyruvate + H+ + Glyceraldehyde3-phosphate -> CO2 + 1-deoxy-D-xylulose5-phosphate in the cytosol. 1-Deoxy-D-xylulose-5-phosphate pyruvate-lyase (carboxylating) (EC 2.2.1.7), no gene assigned.

Genes: thiE, thiD, thiL